# Carbon fixation in photosynthetic organisms - Liquorilactobacillus hordei
KEGG pathway lhw00710
Organism: Liquorilactobacillus hordei (Prokaryotes > Bacteria > Bacilli > Liquorilactobacillus)
Genes are placed on KEGG's reference pathway by orthology. The organism may not use every step.
Class: Metabolism > Energy metabolism

[Reductive pentose phosphate cycle (Calvin cycle) (module M00165, partly present)]
(1) CO2 + D-Ribulose 1,5-bisphosphate => 3-Phospho-D-glycerate. Reaction R00024. No gene is listed for this step.
(2) 3-Phospho-D-glycerate => 3-Phospho-D-glyceroyl phosphate. ATP + 3-Phospho-D-glycerate <=> ADP + 3-Phospho-D-glyceroyl phosphate (R01512, EC 2.7.2.3). Catalysed by phosphoglycerate kinase: BSQ49_03165.
(3) 3-Phospho-D-glyceroyl phosphate => D-Glyceraldehyde 3-phosphate. D-Glyceraldehyde 3-phosphate + Orthophosphate + NAD+ <=> 3-Phospho-D-glyceroyl phosphate + NADH + H+ (R01061, EC 1.2.1.12). Catalysed by glyceraldehyde 3-phosphate dehydrogenase (phosphorylating): BSQ49_03160.
(4) D-Glyceraldehyde 3-phosphate <=> Glycerone phosphate (R01015, EC 5.3.1.1). Catalysed by triosephosphate isomerase (TIM): BSQ49_03170.
(5) D-Glyceraldehyde 3-phosphate + Glycerone phosphate => D-Fructose 1,6-bisphosphate. D-Fructose 1,6-bisphosphate <=> Glycerone phosphate + D-Glyceraldehyde 3-phosphate (R01068, EC 4.1.2.13). Catalysed by fructose-bisphosphate aldolase, class II: BSQ49_08535.
(6) D-Fructose 1,6-bisphosphate => D-Fructose 6-phosphate. D-Fructose 1,6-bisphosphate + H2O <=> D-Fructose 6-phosphate + Orthophosphate (R00762, EC 3.1.3.11). Catalysed by fructose-1,6-bisphosphatase III: BSQ49_09960.
(7) D-Fructose 6-phosphate + D-Glyceraldehyde 3-phosphate <=> D-Erythrose 4-phosphate + D-Xylulose 5-phosphate (R01067, EC 2.2.1.1). Catalysed by transketolase: BSQ49_05770, BSQ49_05775.
(8) D-Erythrose 4-phosphate + Glycerone phosphate => Sedoheptulose 1,7-bisphosphate. Sedoheptulose 1,7-bisphosphate <=> Glycerone phosphate + D-Erythrose 4-phosphate (R01829, EC 4.1.2.13). Catalysed by fructose-bisphosphate aldolase, class II: BSQ49_08535.
(9) From the product of step 7: D-Erythrose 4-phosphate + D-Fructose 6-phosphate => Sedoheptulose 7-phosphate + D-Glyceraldehyde 3-phosphate. Reaction R08575. No gene is listed for this step.
(10) From the product of step 8: Sedoheptulose 1,7-bisphosphate => Sedoheptulose 7-phosphate. Reaction R01845. No gene is listed for this step.
(11) Sedoheptulose 7-phosphate + D-Glyceraldehyde 3-phosphate <=> D-Ribose 5-phosphate + D-Xylulose 5-phosphate (R01641, EC 2.2.1.1). Catalysed by transketolase: BSQ49_05770, BSQ49_05775.
(12) D-Ribose 5-phosphate <=> D-Ribulose 5-phosphate (R01056, EC 5.3.1.6). Catalysed by ribose 5-phosphate isomerase A: BSQ49_02745, BSQ49_09175; ribose 5-phosphate isomerase B: BSQ49_05320.
(13) From the product of step 11: D-Xylulose 5-phosphate => D-Ribulose 5-phosphate. D-Ribulose 5-phosphate <=> D-Xylulose 5-phosphate (R01529, EC 5.1.3.1). Catalysed by ribulose-phosphate 3-epimerase: BSQ49_07630, BSQ49_09765.
(14) D-Ribulose 5-phosphate => D-Ribulose 1,5-bisphosphate. Reaction R01523. No gene is listed for this step.
